MapMan bin: Vesicle trafficking > multi-pathway trafficking regulation > vesicle tethering > RAB-GTPase guanyl-nucleotide exchange
Species: Zea mays
Database: MapMan bin assignment (MapMan store resource 537)
Identifier: 22.5.2.3
Parent bin: Vesicle trafficking > multi-pathway trafficking regulation > vesicle tethering
Child terms with annotated genes: Vesicle trafficking > multi-pathway trafficking regulation > vesicle tethering > RAB-GTPase guanyl-nucleotide exchange > RAB-H1 GTPase nucleotide exchange factor (LOT) (2)

Vesicle trafficking > multi-pathway trafficking regulation > vesicle tethering > RAB-GTPase guanyl-nucleotide exchange > RAB-H1 GTPase nucleotide exchange factor (LOT) (2):
LOC103642963, LOC100272345
